Target: IFFO2
Organism: Homo sapiens
Evidence: text mining, prediction, high-throughput screens or automatic expansion of pathway diagrams; not curated as such by hand
Identifier: Q5TF58
Protein name: Intermediate filament family orphan 2

Text-mined or predicted regulation:
ETS1 (Protein C-ets-1) regulates transcription of IFFO2 [PAZAR, DoRothEA confidence D; PMID 20019798]
GATA2 (Endothelial transcription factor GATA-2) regulates transcription of IFFO2 [PAZAR, DoRothEA confidence D; PMID 21808000]
MITF (Microphthalmia-associated transcription factor) regulates transcription of IFFO2 [PAZAR, DoRothEA confidence D; PMID 21258399]
Transcription factors without a cited paper, each regulates transcription of IFFO2: ADNP, CBX2, ELF3, KLF6, MAF, NFKB1, PRDM14, RELB, SOX10, TFAP4, ZNF24, ZNF92 [ReMap, DoRothEA confidence D]; CEBPA, CTCF, EGR1, ESR1, FOS, FOXA1, FOXP1, GATA3, HNF4A, STAT1 [PAZAR, DoRothEA confidence D]; KLF4, KLF9 [HOCOMOCO, ReMap, DoRothEA confidence C]; TFAP2C [PAZAR, ReMap, DoRothEA confidence B]